Organism: Sorghum bicolor
Source: MapMan bin assignment (PLAZA 5.0)

Genes assigned to this bin (2):
- LOC110430626 (fructose-1,6-bisphosphatase, cytosolic-like)
- LOC110433572

MapMan bin: Carbohydrate metabolism > gluconeogenesis > cytosolic fructose-1,6-bisphosphatase
Identifier: 3.10.3
Parent bin: Carbohydrate metabolism > gluconeogenesis
